Organism: Lotus japonicus
Source: MapMan bin assignment (PLAZA 5.0)

Genes assigned to this bin (1):
- Lj5g0025063

MapMan bin: Coenzyme metabolism > prenylquinone biosynthesis > plastoquinone biosynthesis > homogentisate solanesyltransferase (HST)
Identifier: 7.8.4.1
Parent bin: Coenzyme metabolism > prenylquinone biosynthesis > plastoquinone biosynthesis
